Organism: Fusarium oligoseptatum. Proteins placed by automatic annotation (unreviewed entries).

Member: glutamate synthase (NADH) (EC 1.4.1.14). Genes: CEP52_008129 (A0A428TJF1)
  2 L-glutamate + NAD(+) = L-glutamine + 2-oxoglutarate + NADH + H(+) [RHEA:13753]

Pathway: nitrogen metabolism (energy metabolism) in Fusarium oligoseptatum.
